Carbohydrates and related molecules in Pannonibacter phragmitetus 31801
Subsystem of EMBL GEMs Pannonibacter phragmitetus 31801, a genome-scale metabolic model of Pannonibacter phragmitetus 31801. It holds 10 reactions and 6 genes.
The model file names no subsystems; reactions are grouped by the subsystem or pathway that their identifiers have in BiGG, VMH, KEGG or MetaCyc, so a group may be only a fragment of its pathway.

1. Aldehyde dehydrogenase  propanal  NAD
   H2O + Nicotinamide adenine dinucleotide + Propanal => 2 H+ + Nicotinamide adenine dinucleotide - reduced + Propionate (n-C3:0)  (cytosol)
   Genes: WP_058897928.1

2. Aldehyde dehydrogenase  aminoacetaldehyde  NAD
   H2O + Nicotinamide adenine dinucleotide + Aminoacetaldehyde => Glycine + H+ + Nicotinamide adenine dinucleotide - reduced  (cytosol)
   Genes: WP_058897928.1

3. Aldehyde dehydrogenase  hexanal  NAD, EC 1.2.1.3, 1.2.1.36, 1.2.1.48
   H2O + Nicotinamide adenine dinucleotide + Hexanal => 2 H+ + Hexanoate (n-C6:0) + Nicotinamide adenine dinucleotide - reduced  (cytosol)
   Genes: WP_058897928.1

4. FORAMD, EC 3.5.1.49
   H2O + Formamide => Formate + Ammonium  (cytosol)
   Genes: WP_058900051.1

5. Galactarate dehydratase, EC 4.2.1.42
   D Galactarate => H2O + 5 Dehydro 4 deoxy D glucarate  (cytosol)
   Genes: WP_058898167.1

6. 5 dehydro 4 deoxyglucarate aldolase, EC 4.1.2.20
   5 Dehydro 4 deoxy D glucarate => Pyruvate + 2 Hydroxy 3 oxopropanoate  (cytosol)

7. 2 hydroxy 3 oxopropionate reductase  NAD, EC 1.1.1, 1.1.1.60
   (R)-Glycerate + Nicotinamide adenine dinucleotide <=> H+ + Nicotinamide adenine dinucleotide - reduced + 2 Hydroxy 3 oxopropanoate  (cytosol)
   Genes: WP_058900387.1

8. Methyl cis aconitase
   2-Methylcitrate <=> Methylisocitrate  (cytosol)

9. Maltodextrin glucosidase  dextrin
   2 H2O + Dextrin => 2 D-Glucose  (cytosol)
   Genes: WP_058897698.1

10. Tartrate decarboxylase, EC 4.1.1.73
   H+ + L-tartrate => CO2 + (R)-Glycerate  (cytosol)
   Genes: WP_058899104.1